MapMan bin: Cell cycle organisation > mitosis and meiosis > meiotic recombination > meiotic double strand break initiation > meiotic topoisomerase-VI complex > component a/SPO11
Species: Magnolia biondii
Database: MapMan bin assignment (PLAZA 5.0)
Identifier: 13.3.5.2.1.1
Parent bin: Cell cycle organisation > mitosis and meiosis > meiotic recombination > meiotic double strand break initiation > meiotic topoisomerase-VI complex

Genes assigned to this bin (2):
- MBI04_g30489_MAGBIO
- MBI16_g22433_MAGBIO
